AGORA2 Pantoea sp YR343: Others
Organism: Pantoea sp YR343
3 reactions and 4 genes.
Reactions are grouped by the subsystem they have in other AGORA2 strains.

- 2,3-Dihydroxybenzoate + ATP + H+ -> (2,3-Dihydroxybenzoyl)adenylate + Diphosphate in the cytoplasm. 2,3-dihydroxybenzoate adenylate synthase (EC 2.7.7.58), encoded by PMI39_RS07375.
- NADP+ + Protein dithiol <-> H+ + NADPH + Protein disulfide in the cytoplasm. NADPH protein-disulfide oxidoreductase, encoded by PMI39_RS01595 or PMI39_RS07635.
- H2O + Peptide-L-methionine + Oxidized thioredoxin <-> Peptide-L-methionine (R)-S-oxide + Reduced thioredoxin in the cytoplasm. Peptide-methionine thioredoxin-disulfide S-oxidoreductase, encoded by PMI39_RS23075.